MapMan bin: RNA biosynthesis > DNA-dependent RNA polymerase (Pol) complexes > Pol I-V shared regulatory components > subunit 8
Species: Chara braunii
Database: MapMan bin assignment (PLAZA 5.0)
Identifier: 15.1.6.6
Parent bin: RNA biosynthesis > DNA-dependent RNA polymerase (Pol) complexes > Pol I-V shared regulatory components

Genes assigned to this bin (1):
- CBR_g20014
